Adrenergic signaling in cardiomyocytes - Anoplopoma fimbria (sablefish)
KEGG pathway afb04261
Organism: Anoplopoma fimbria (sablefish) (Eukaryotes > Animals > Fishes > other Teleostei)
Projected from a reference pathway through KEGG orthologs, so not all of it need apply to this organism.
Class: Organismal Systems > Circulatory system

Cardiac myocytes express at least six subtypes of adrenergic receptor (AR) which include three subtypes of beta-AR (beta-1, beta-2, beta-3) and three subtypes of the alpha-1-AR (alpha-1A, alpha-1B, and alpha-1C). In the human heart the beta-1-AR is the pre- dominate receptor. Acute sympathetic stimulation of cardiac beta-1-ARs induces positive inotropic and chronotropic effects, the most effective mechanism to acutely increase output of the heart, by coupling to Gs, formation of cAMP by adenylyl cyclase (AC), and PKA- dependent phosphorylation of various target proteins (e.g., ryanodine receptor [RyR]; phospholamban [PLB], troponin I [TnI], and the L-type Ca2+ channel [LTCC]). Chronic beta-1-AR stimulation is detrimental and induces cardiomyocyte hypertrophy and apoptosis. beta-2-AR coupled to Gs exerts a proapoptotic action as well as beta-1-AR, while beta-2-AR coupled to Gi exerts an antiapoptotic action.

Interactions and regulation (reference wiring, genes placed by orthology):
Key: -> activation, -| inhibition, => induced expression, =| repressed expression, --- binding, -+- dissociation, ..> indirect effect, -/- lost interaction, ... state change.
L-Noradrenaline -> adrb1; adrb2a/129113426 [ADRB2]
adrb1 -> gnas/129105687 [GNAS]
gnas/129105687 [GNAS] -> adcy2a group (adcy2a, adcy3a, adcy5, adcy7, adcy8, adcy9a, 129094658 [ADCY1], 129088688 [ADCY1], 129097035 [ADCY2], 129107005 [ADCY3], 129099361 [ADCY6], 129099971 [ADCY6], si:dkey-206f10.1, 129098413 [ADCY9])
adcy2a group -> rapgef3/rapgef4a/129112767 [RAPGEF4]
rapgef3/rapgef4a/129112767 [RAPGEF4] -> mapk13 group (mapk13, mapk14a, mapk14b, mapk12b, mapk11, mapk12a, zgc:171775)
adrb2a/129113426 [ADRB2] -> gnas/129105687 [GNAS]; gnai1 group (gnai1, gnai3, 129106293 [GNAI], 129106370 [GNAI], 129107698 [GNAI])
gnai1 group -> mapk1/mapk3; pik3cg group (pik3cg, pik3r5, pik3r6b, si:rp71-17i16.5, 129096039 [PIK3R5_6], 129098241 [PIK3R5_6])
pik3cg group -> akt2 group (akt2, akt3b, akt3a, akt1, 129115847 [AKT], 129116975 [AKT])
L-Adrenaline -> adrb1; adrb2a/129113426 [ADRB2]
Isoproterenol -> adrb1; adrb2a/129113426 [ADRB2]
kcnk2a/kcnk2b --- popdc1/popdc2/popdc3
3',5'-Cyclic AMP -> prkacab group (prkacab, prkacbb, prkacba, prkacaa); popdc1/popdc2/popdc3
prkacab group -> atp1a3b group (atp1a3b, atp1a2a, atp1a3a, atp1b1a, atp1b4, atp1b1b, atp1b3a, atp1b2b, atp1b2a, 129111940 [ATP1A], 129111941 [ATP1A]); slc9a1a/129096760 [SLC9A1]; kcnq1.1/kcnq1.2; atp2b2 group (atp2b2, atp2b1a, atp2b3b, 129106094 [ATP2B], 129108878 [ATP2B]); slc8a2b group (slc8a2b, slc8a2a, slc8a4a, slc8a1b, slc8a3, slc8a4b, 129116808 [SLC8A], 129088612 [SLC8A]); scn1ba group (scn1ba, scn1bb, scn4ba, scn4bb, 129111068 [SCN5A], 129088827 [SCN5A], si:ch211-225p5.8); cacna1c group (cacna1c, cacna1da, cacna1db, cacna1fa, cacnb1, cacnb2a, cacnb3b, cacnb4a, cacna2d2a, cacna2d3a, cacna2d3, cacna2d4a, cacng1b, cacng2a, cacng3a, cacng3b, cacng6b, cacng7b, cacng7a, cacng8b, 129105522 [CACNA1S], 129099233 [CACNA1S], 129099976 [CACNB3], 129111573 [CACNB4], 129112268 [CACNA2D1], 129108113 [CACNA2D1], 129105681 [CACNA2D2], 129108643 [CACNA2D4], 129096469 [CACNG1], 129096253 [CACNG2], 129095842 [CACNG4], 129098898 [CACNG4], 129096325 [CACNG5], 129098976 [CACNG5], 129096920 [CACNG6], 129096883 [CACNG8]); ryr2b/ryr2a; pln1; 129106442 [PPP1R1A]; creb1b group (creb1b, atf2, atf4a, atf4b, creb3l3a, creb3l1, creb3l3l, creb3l2, creb3l4, creb5b, creb5a, atf6b, 129111569 [CREB1], 129089385 [CREB3]) (phosphorylation)
pln1 --- atp2a1l group (atp2a1l, atp2a2b, atp2a3, atp2a1, si:dkey-28b4.8, 129100758 [ATP2A])
129106442 [PPP1R1A] -| ppp1cc group (ppp1cc, ppp1caa, 129090950 [PPP1C], 129106905 [PPP1C], 129102995 [PPP1C], 129093233 [PPP1C])
ppp1cc group -> pln1 (dephosphorylation)
ppp2cab group (ppp2cab, ppp2r1bb, ppp2r2ba, ppp2r2ca, ppp2r2aa, ppp2r2ab, ppp2r2d, ppp2r3c, ppp2r3a, ppp2r3b, ppp2r5cb, ppp2r5a, ppp2r5d, ppp2r5ca, ppp2r5eb, ppp2r5b, 129089662 [PPP2C], 129100837 [PPP2C], 129089953 [PPP2R2]) -| cacna1c group; ryr2b/ryr2a (dephosphorylation)
Calcium cation -> calm3a group (calm3a, calm2a, calm1a, calml4b, 129106329 [CALM], 129107506 [CALM], 129104479 [CALM]); ryr2b/ryr2a
calm3a group -> camk2b2 group (camk2b2, camk2g2, camk2d1, 129091211 [CAMK2], 129101314 [CAMK2], 129096402 [CAMK2], 129113832 [CAMK2])
camk2b2 group -> scn1ba group; cacna1c group; ryr2b/ryr2a (phosphorylation)
ppp1cc group -| cacna1c group; ryr2b/ryr2a (dephosphorylation)
Calcium cation --- tnnc1a/129099660 [TNNC1]
tnnc1a/129099660 [TNNC1] --- tnnt2a group (tnnt2a, tnnt2b, tnnt2c, tnnt2e, tnnt2d)
tnnt2a group -+- acta1a group (acta1a, acta1b, actc1a, 129102980 [ACTC1], 129103982 [ACTC1])
acta1a group --- myl2a group (myl2a, myl2b, myl13, 129110526 [MYH6_7], 129094146 [MYH6_7], 129094147 [MYH6_7], 129094149 [MYH6_7], 129102174 [MYL4])
ppp2cab group -| 129106442 [PPP1R1A] (dephosphorylation)
L-Noradrenaline -> adra1aa group (adra1aa, adra1ab, adra1d, 129089887 [ADRA1B], 129113234 [ADRA1B])
adra1aa group -> 129101647 [GNAQ]/129102873 [GNAQ]/129093856 [GNAQ]
129101647 [GNAQ]/129102873 [GNAQ]/129093856 [GNAQ] -> plcb1l group (plcb1l, plcb2, plcb3, 129107211 [PLCB], 129092102 [PLCB])
plcb1l group -> Diacylglycerol; D-myo-Inositol 1,4,5-trisphosphate
Diacylglycerol -> prkcaa/prkcab
prkcaa/prkcab -> 129106442 [PPP1R1A] (phosphorylation)
prkcaa/prkcab -> mapk1/mapk3
mapk1/mapk3 -> rps6ka5
rps6ka5 -> creb1b group (phosphorylation)
L-Adrenaline -> adra1aa group
agt -> agtr1b/129090218 [AGTR2]
agtr1b/129090218 [AGTR2] -> 129101647 [GNAQ]/129102873 [GNAQ]/129093856 [GNAQ]
tpm2 group (tpm2, tpm1, tpm3, tpm4a, 129106016 [TPM1], 129109133 [TPM3], 129089258 [TPM4]) --- acta1a group
Calcium cation -> prkcaa/prkcab

Genes:
adrb1 (129091184): beta-1 adrenergic receptor [K04141]
adrb2a (129090432): adrenoceptor beta 2, surface a [K04142]
129113426: beta-2 adrenergic receptor-like [K04142]
gnas (129099344): guanine nucleotide-binding protein G(s) subunit alpha [K04632]
129105687: guanine nucleotide-binding protein G(s) subunit alpha-like [K04632]
129094658: adenylate cyclase type 1-like [K08041; EC 4.6.1.1]
129088688: adenylate cyclase type 1-like [K08041; EC 4.6.1.1]
adcy2a (129109595): adenylate cyclase type 2 [K08042; EC 4.6.1.1]
129097035: adenylate cyclase type 2-like isoform X1 [K08042; EC 4.6.1.1]
adcy3a (129110257): adenylate cyclase type 3 isoform X1 [K08043; EC 4.6.1.1]
129107005: adenylate cyclase type 3-like [K08043; EC 4.6.1.1]
adcy5 (129104443): adenylate cyclase type 5 [K08045; EC 4.6.1.1]
129099361: LOW QUALITY PROTEIN: adenylate cyclase type 6-like [K08046; EC 4.6.1.1]
129099971: LOW QUALITY PROTEIN: adenylate cyclase type 6-like [K08046; EC 4.6.1.1]
adcy7 (129105651): adenylate cyclase type 7 [K08047; EC 4.6.1.1]
adcy8 (129112315): adenylate cyclase type 8 [K08048; EC 4.6.1.1]
si:dkey-206f10.1 (129107575): adenylate cyclase type 8 [K08048; EC 4.6.1.1]
adcy9a (129095336): LOW QUALITY PROTEIN: adenylate cyclase type 9 [K08049; EC 4.6.1.1]
129098413: adenylate cyclase type 9-like [K08049; EC 4.6.1.1]
popdc1 (129109950): blood vessel epicardial substance [K21108]
popdc2 (129104684): popeye domain-containing 2 [K26206]
popdc3 (129110213): popeye domain-containing protein 3 [K26207]
kcnk2a (129105815): potassium channel subfamily K member 2 [K04913]
kcnk2b (129107437): potassium channel subfamily K member 2b [K04913]
prkacab (129095446): cAMP-dependent protein kinase catalytic subunit alpha [K04345; EC 2.7.11.11]
prkacbb (129113516): protein kinase, cAMP-dependent, catalytic, beta b [K04345; EC 2.7.11.11]
prkacba (129094159): protein kinase, cAMP-dependent, catalytic, beta a isoform X1 [K04345; EC 2.7.11.11]
prkacaa (129098873): protein kinase, cAMP-dependent, catalytic, alpha, genome duplicate a isoform X1 [K04345; EC 2.7.11.11]
atp1a3b (129109502): sodium/potassium-transporting ATPase subunit alpha-3b isoform X1 [K01539; EC 7.2.2.13]
atp1a2a (129089411): sodium/potassium-transporting ATPase subunit alpha-2 isoform X1 [K01539; EC 7.2.2.13]
129111940: sodium/potassium-transporting ATPase subunit alpha-1 [K01539; EC 7.2.2.13]
129111941: sodium/potassium-transporting ATPase subunit alpha-1 [K01539; EC 7.2.2.13]
atp1a3a (129097264): sodium/potassium-transporting ATPase subunit alpha-3a [K01539; EC 7.2.2.13]
atp1b1a (129094314): sodium/potassium-transporting ATPase subunit beta-1a [K01540]
atp1b4 (129090237): protein ATP1B4 [K01540]
atp1b1b (129111799): sodium/potassium-transporting ATPase subunit beta-1b [K01540]
atp1b3a (129112746): sodium/potassium-transporting ATPase subunit beta-3a [K01540]
atp1b2b (129113754): sodium/potassium-transporting ATPase subunit beta-2b isoform X1 [K01540]
atp1b2a (129093472): sodium/potassium-transporting ATPase subunit beta-2a isoform X1 [K01540]
129096760: LOW QUALITY PROTEIN: Na(+)/H(+) exchanger beta-like [K05742]
slc9a1a (129109049): LOW QUALITY PROTEIN: sodium/hydrogen exchanger 1 [K05742]
kcnq1.1 (129105537): LOW QUALITY PROTEIN: potassium voltage-gated channel subfamily KQT member 1.1 [K04926]
kcnq1.2 (129108315): potassium voltage-gated channel subfamily KQT member 1 [K04926]
atp2b2 (129105258): plasma membrane calcium-transporting ATPase 2 isoform X1 [K05850; EC 7.2.2.10]
129106094: LOW QUALITY PROTEIN: plasma membrane calcium-transporting ATPase 1-like [K05850; EC 7.2.2.10]
atp2b1a (129112720): plasma membrane calcium-transporting ATPase 1a isoform X1 [K05850; EC 7.2.2.10]
129108878: plasma membrane calcium-transporting ATPase 1-like [K05850; EC 7.2.2.10]
atp2b3b (129099215): plasma membrane calcium-transporting ATPase 3b [K05850; EC 7.2.2.10]
slc8a2b (129111514): sodium/calcium exchanger 2b [K05849]
slc8a2a (129113132): sodium/calcium exchanger 2a isoform X1 [K05849]
slc8a4a (129113452): solute carrier family 8 member 4a isoform X1 [K05849]
slc8a1b (129092170): LOW QUALITY PROTEIN: sodium/calcium exchanger 1b [K05849]
slc8a3 (129103169): sodium/calcium exchanger 3 isoform X1 [K05849]
129116808: LOW QUALITY PROTEIN: sodium/calcium exchanger 1-like [K05849]
slc8a4b (129093147): solute carrier family 8 member 4b [K05849]
129088612: LOW QUALITY PROTEIN: sodium/calcium exchanger 1-like [K05849]
129111068: sodium channel protein type 4 subunit alpha-like [K04838]
129088827: sodium channel protein type 4 subunit alpha B-like [K04838]
scn1ba (129109613): sodium channel, voltage-gated, type I, beta a [K04845]
si:ch211-225p5.8 (129110081): sodium channel subunit beta-1 [K04845]
scn1bb (129097080): sodium channel, voltage-gated, type I, beta b [K04845]
scn4ba (129095700): sodium channel, voltage-gated, type IV, beta a [K04848]
scn4bb (129114043): sodium channel, voltage-gated, type IV, beta b [K04848]
cacna1c (129112503): LOW QUALITY PROTEIN: voltage-dependent L-type calcium channel subunit alpha-1C [K04850]
cacna1da (129106296): calcium channel, voltage-dependent, L type, alpha 1D subunit, a [K04851]
cacna1db (129099230): LOW QUALITY PROTEIN: voltage-dependent L-type calcium channel subunit alpha-1D [K04851]
cacna1fa (129099479): LOW QUALITY PROTEIN: voltage-dependent L-type calcium channel subunit alpha-1D [K04853]
129105522: dihydropyridine-sensitive L-type skeletal muscle calcium channel subunit alpha-1-like [K04857]
129099233: dihydropyridine-sensitive L-type skeletal muscle calcium channel subunit alpha-1-like [K04857]
cacnb1 (129097862): voltage-dependent L-type calcium channel subunit beta-1 isoform X1 [K04862]
cacnb2a (129110854): voltage-dependent L-type calcium channel subunit beta-2a isoform X1 [K04863]
cacnb3b (129099578): voltage-dependent L-type calcium channel subunit beta-4 [K04864]
129099976: voltage-dependent L-type calcium channel subunit beta-3-like [K04864]
cacnb4a (129105115): voltage-dependent L-type calcium channel subunit beta-4a [K04865]
129111573: voltage-dependent L-type calcium channel subunit beta-4-like isoform X1 [K04865]
129112268: voltage-dependent calcium channel subunit alpha-2/delta-1-like [K04858]
129108113: voltage-dependent calcium channel subunit alpha-2/delta-1 [K04858]
129105681: voltage-dependent calcium channel subunit alpha-2/delta-2-like [K04859]
cacna2d2a (129105778): voltage-dependent calcium channel subunit alpha-2/delta-2a [K04859]
cacna2d3a (129099876): voltage-dependent calcium channel subunit alpha-2/delta-3 [K04860]
cacna2d3 (129105810): voltage-dependent calcium channel subunit alpha-2/delta-3 [K04860]
cacna2d4a (129112372): voltage-dependent calcium channel subunit alpha-2/delta-4 [K04861]
129108643: voltage-dependent calcium channel subunit alpha-2/delta-4-like [K04861]
129096469: voltage-dependent calcium channel gamma-1 subunit-like [K04866]
cacng1b (129099079): voltage-dependent calcium channel gamma-1 subunit [K04866]
129096253: voltage-dependent calcium channel gamma-2 subunit-like [K04867]
cacng2a (129098812): calcium channel, voltage-dependent, gamma subunit 2a [K04867]
cacng3a (129096268): voltage-dependent calcium channel gamma-3 subunit [K04868]
cacng3b (129098751): voltage-dependent calcium channel gamma-3 subunit [K04868]
129095842: voltage-dependent calcium channel gamma-4 subunit-like [K04869]
129098898: voltage-dependent calcium channel gamma-4 subunit-like [K04869]
129096325: voltage-dependent calcium channel gamma-5 subunit [K04870]
129098976: voltage-dependent calcium channel gamma-5 subunit-like [K04870]
cacng6b (129110222): voltage-dependent calcium channel gamma-6 subunit [K04871]
129096920: voltage-dependent calcium channel gamma-6 subunit-like [K04871]
cacng7b (129110085): voltage-dependent calcium channel gamma-7 subunit [K04872]
cacng7a (129096896): calcium channel, voltage-dependent, gamma subunit 7a [K04872]
cacng8b (129109960): voltage-dependent calcium channel gamma-4 subunit [K04873]
129096883: voltage-dependent calcium channel gamma-4 subunit-like isoform X1 [K04873]
calm3a (129091256): calmodulin 3a (phosphorylase kinase, delta) [K02183]
129106329: LOW QUALITY PROTEIN: calglandulin-like [K02183]
calm2a (129091919): calmodulin 2a (phosphorylase kinase, delta) [K02183]
129107506: calmodulin-1 [K02183]
calm1a (129104018): calmodulin-1a [K02183]
129104479: calmodulin-like protein 4 [K02183]
calml4b (129108648): calmodulin-like protein 4 [K02183]
129091211: calcium/calmodulin-dependent protein kinase type II subunit gamma-like isoform X1 [K04515; EC 2.7.11.17]
129101314: calcium/calmodulin-dependent protein kinase type II subunit beta-like isoform X1 [K04515; EC 2.7.11.17]
129096402: calcium/calmodulin-dependent protein kinase type II delta 2 chain [K04515; EC 2.7.11.17]
camk2b2 (129102112): calcium/calmodulin-dependent protein kinase type II subunit beta [K04515; EC 2.7.11.17]
129113832: LOW QUALITY PROTEIN: calcium/calmodulin-dependent protein kinase type II subunit alpha-like [K04515; EC 2.7.11.17]
camk2g2 (129092372): calcium/calmodulin-dependent protein kinase type II subunit gamma isoform X1 [K04515; EC 2.7.11.17]
camk2d1 (129093219): calcium/calmodulin-dependent protein kinase type II delta 1 chain [K04515; EC 2.7.11.17]
ryr2b (129092719): LOW QUALITY PROTEIN: ryanodine receptor 2 [K04962]
ryr2a (129093640): LOW QUALITY PROTEIN: ryanodine receptor 2 [K04962]
129089662: serine/threonine-protein phosphatase 2A catalytic subunit alpha isoform-like [K04382; EC 3.1.3.16]
129100837: serine/threonine-protein phosphatase 2A catalytic subunit beta isoform [K04382; EC 3.1.3.16]
ppp2cab (129113063): serine/threonine-protein phosphatase 2A catalytic subunit alpha isoform [K04382; EC 3.1.3.16]
ppp2r1bb (129100037): serine/threonine-protein phosphatase 2A 65 kDa regulatory subunit A beta isoform [K03456]
ppp2r2ba (129089878): serine/threonine-protein phosphatase 2A 55 kDa regulatory subunit B beta isoform isoform X1 [K04354]
129089953: serine/threonine-protein phosphatase 2A 55 kDa regulatory subunit B beta isoform isoform X1 [K04354]
ppp2r2ca (129096008): protein phosphatase 2, regulatory subunit B, gamma a [K04354]
ppp2r2aa (129101124): serine/threonine-protein phosphatase 2A 55 kDa regulatory subunit B alpha isoform [K04354]
ppp2r2ab (129102027): serine/threonine-protein phosphatase 2A 55 kDa regulatory subunit B alpha isoform [K04354]
ppp2r2d (129092058): serine/threonine-protein phosphatase 2A 55 kDa regulatory subunit B delta isoform isoform X1 [K04354]
ppp2r3c (129103131): serine/threonine-protein phosphatase 2A regulatory subunit B'' subunit gamma [K11583]
ppp2r3a (129103829): serine/threonine-protein phosphatase 2A regulatory subunit B'' subunit alpha [K11583]
ppp2r3b (129104446): serine/threonine-protein phosphatase 2A regulatory subunit B'' subunit beta isoform X1 [K11583]
ppp2r5cb (129106823): protein phosphatase 2, regulatory subunit B', gamma b isoform X1 [K11584]
ppp2r5a (129106950): serine/threonine-protein phosphatase 2A 56 kDa regulatory subunit alpha isoform [K11584]
ppp2r5d (129092205): serine/threonine-protein phosphatase 2A 56 kDa regulatory subunit delta isoform isoform X1 [K11584]
ppp2r5ca (129103093): serine/threonine-protein phosphatase 2A 56 kDa regulatory subunit gamma isoform isoform X1 [K11584]
ppp2r5eb (129103117): protein phosphatase 2, regulatory subunit B', epsilon isoform X1 [K11584]
ppp2r5b (129093059): serine/threonine-protein phosphatase 2A 56 kDa regulatory subunit beta isoform [K11584]
ppp1cc (129100702): serine/threonine-protein phosphatase PP1-gamma catalytic subunit A [K06269; EC 3.1.3.16]
129090950: serine/threonine-protein phosphatase alpha-2 isoform-like [K06269; EC 3.1.3.16]
129106905: serine/threonine-protein phosphatase PP1-beta catalytic subunit-like [K06269; EC 3.1.3.16]
129102995: serine/threonine-protein phosphatase PP1-beta catalytic subunit-like [K06269; EC 3.1.3.16]
ppp1caa (129097879): protein phosphatase 1, catalytic subunit, alpha isozyme a [K06269; EC 3.1.3.16]
129093233: serine/threonine-protein phosphatase PP1-beta catalytic subunit [K06269; EC 3.1.3.16]
129099660: troponin C, slow skeletal and cardiac muscles-like [K05865]
tnnc1a (129099741): troponin C type 1a (slow) [K05865]
tnnt2a (129099312): LOW QUALITY PROTEIN: troponin T type 2a (cardiac) [K12045]
tnnt2b (129105236): troponin T, cardiac muscle isoforms [K12045]
tnnt2c (129112509): troponin T2c, cardiac [K12045]
tnnt2e (129112842): troponin T2e, cardiac [K12045]
tnnt2d (129108919): troponin T2d, cardiac isoform X1 [K12045]
129106016: tropomyosin alpha-4 chain-like isoform X1 [K10373]
tpm2 (129102876): tropomyosin beta chain isoform X1 [K10373]
tpm1 (129108296): tropomyosin alpha-1 chain isoform X1 [K10373]
tpm3 (129096829): tropomyosin alpha-3 chain isoform X1 [K09290]
129109133: tropomyosin alpha-4 chain-like isoform X1 [K09290]
129089258: tropomyosin alpha-1 chain-like isoform X1 [K10375]
tpm4a (129095068): tropomyosin 4a isoform X1 [K10375]
acta1a (129095289): actin alpha 1, skeletal muscle a [K12314]
acta1b (129102100): actin alpha 1, skeletal muscle b isoform X1 [K12314]
actc1a (129106946): actin, alpha cardiac muscle 1a [K12314]
129102980: actin, alpha cardiac muscle [K12314]
129103982: actin, alpha cardiac muscle-like [K12314]
129110526: myosin-7-like [K17751]
129094146: myosin-7-like [K17751]
129094147: myosin-7 isoform X1 [K17751]
129094149: myosin-7-like [K17751]
myl2a (129105345): myosin regulatory light chain 2a isoform X1 [K10351]
myl2b (129100863): myosin, light chain 2b, regulatory, cardiac, slow [K10351]
myl13 (129112628): myosin, light chain 13 [K12749]
129102174: myosin light chain 4-like isoform X1 [K12750]
pln1 (129111970): cardiac phospholamban [K05852]
si:dkey-28b4.8 (129095251): sarcoplasmic/endoplasmic reticulum calcium ATPase 2 [K05853; EC 7.2.2.10]
atp2a1l (129090913): LOW QUALITY PROTEIN: ATPase sarcoplasmic/endoplasmic reticulum Ca2+ transporting 1, like [K05853; EC 7.2.2.10]
129100758: sarcoplasmic/endoplasmic reticulum calcium ATPase 2-like [K05853; EC 7.2.2.10]
atp2a2b (129102473): sarcoplasmic/endoplasmic reticulum calcium ATPase 2b isoform X1 [K05853; EC 7.2.2.10]
atp2a3 (129114028): sarcoplasmic/endoplasmic reticulum calcium ATPase 1 [K05853; EC 7.2.2.10]
atp2a1 (129097969): sarcoplasmic/endoplasmic reticulum calcium ATPase 1 [K05853; EC 7.2.2.10]
agt (129092290): angiotensinogen [K09821]
agtr1b (129110899): type-1 angiotensin II receptor [K04166]
129090218: type-2 angiotensin II receptor-like [K04167]
adra1aa (129101645): adrenoceptor alpha 1Aa [K04135]
adra1ab (129102518): alpha-1A adrenergic receptor [K04135]
129089887: alpha-1A adrenergic receptor-like [K04136]
129113234: alpha-1A adrenergic receptor-like [K04136]
adra1d (129095298): alpha-1D adrenergic receptor [K04137]
129101647: guanine nucleotide-binding protein G(q) subunit alpha [K04634]
129102873: guanine nucleotide-binding protein G(q) subunit alpha-like [K04634]
129093856: guanine nucleotide-binding protein G(q) subunit alpha-like [K04634]
plcb1l (129106900): 1-phosphatidylinositol 4,5-bisphosphate phosphodiesterase beta-1 [K05858; EC 3.1.4.11]
129107211: 1-phosphatidylinositol 4,5-bisphosphate phosphodiesterase beta-4-like [K05858; EC 3.1.4.11]
129092102: 1-phosphatidylinositol 4,5-bisphosphate phosphodiesterase beta-1 [K05858; EC 3.1.4.11]
plcb2 (129103018): 1-phosphatidylinositol 4,5-bisphosphate phosphodiesterase beta-2 [K05858; EC 3.1.4.11]
plcb3 (129093115): 1-phosphatidylinositol 4,5-bisphosphate phosphodiesterase beta-3 [K05858; EC 3.1.4.11]
prkcaa (129096510): protein kinase C, alpha, a [K02677; EC 2.7.11.13]
prkcab (129097995): protein kinase C alpha type isoform X1 [K02677; EC 2.7.11.13]
129106442: protein phosphatase 1 regulatory subunit 1A-like [K08050]
mapk1 (129100791): mitogen-activated protein kinase 1 [K04371; EC 2.7.11.24]
mapk3 (129097938): mitogen-activated protein kinase 3 [K04371; EC 2.7.11.24]
rps6ka5 (129103301): ribosomal protein S6 kinase alpha-5 [K04445; EC 2.7.11.1]
129111569: cyclic AMP-responsive element-binding protein 1-like isoform X1 [K05870]
creb1b (129104181): cyclic AMP-responsive element-binding protein 1b [K05870]
atf2 (129104615): cyclic AMP-dependent transcription factor ATF-2 isoform X1 [K04450]
atf4a (129095379): cyclic AMP-dependent transcription factor ATF-4 [K04374]
atf4b (129098644): activating transcription factor 4b [K04374]
129089385: LOW QUALITY PROTEIN: cyclic AMP-responsive element-binding protein 3-like protein 3-B [K09048]
creb3l3a (129095103): cyclic AMP-responsive element-binding protein 3-like protein 3-A [K09048]
creb3l1 (129111578): cyclic AMP-responsive element-binding protein 3-like protein 1 [K09048]
creb3l3l (129101302): cAMP responsive element binding protein 3-like 3 like [K09048]
creb3l2 (129112607): LOW QUALITY PROTEIN: cyclic AMP-responsive element-binding protein 3-like protein 2 [K09048]
creb3l4 (129116472): cyclic AMP-responsive element-binding protein 3-like protein 4 isoform X1 [K09048]
creb5b (129109999): cyclic AMP-responsive element-binding protein 5 [K09047]
creb5a (129097363): cyclic AMP-responsive element-binding protein 5 isoform X1 [K09047]
atf6b (129096853): LOW QUALITY PROTEIN: cyclic AMP-dependent transcription factor ATF-6 beta [K09049]
bcl2b (129117031): LOW QUALITY PROTEIN: apoptosis regulator Bcl-2 [K02161]
rapgef3 (129100281): rap guanine nucleotide exchange factor 3 isoform X1 [K08014]
129112767: rap guanine nucleotide exchange factor 4-like isoform X1 [K04351]
rapgef4a (129104187): rap guanine nucleotide exchange factor 4 isoform X1 [K04351]
mapk13 (129099271): mitogen-activated protein kinase 13 [K04441; EC 2.7.11.24]
zgc:171775 (129099334): STKc_p38 domain-containing protein [K04441; EC 2.7.11.24]
mapk14a (129099803): mitogen-activated protein kinase 14A isoform X1 [K04441; EC 2.7.11.24]
mapk14b (129105168): mitogen-activated protein kinase 14B isoform X1 [K04441; EC 2.7.11.24]
mapk12b (129112242): mitogen-activated protein kinase 12b [K04441; EC 2.7.11.24]
mapk11 (129112696): mitogen-activated protein kinase 11 isoform X1 [K04441; EC 2.7.11.24]
mapk12a (129108921): mitogen-activated protein kinase 12 [K04441; EC 2.7.11.24]
gnai1 (129112396): guanine nucleotide-binding protein G(i) subunit alpha-1 [K04630]
129106293: guanine nucleotide-binding protein G(i) subunit alpha-2-like [K04630]
129106370: guanine nucleotide-binding protein G(i) subunit alpha-2 [K04630]
129107698: guanine nucleotide-binding protein G(i) subunit alpha-1 [K04630]
gnai3 (129099227): guanine nucleotide-binding protein G(i) subunit alpha [K04630]
si:rp71-17i16.5 (129100151): phosphatidylinositol 4,5-bisphosphate 3-kinase catalytic subunit gamma isoform [K21289; EC 2.7.1.153]
pik3cg (129112319): LOW QUALITY PROTEIN: phosphatidylinositol 4,5-bisphosphate 3-kinase catalytic subunit gamma isoform [K21289; EC 2.7.1.153]
pik3r5 (129095505): LOW QUALITY PROTEIN: phosphoinositide 3-kinase regulatory subunit 5 [K21290]
129096039: phosphoinositide 3-kinase regulatory subunit 6 isoform X1 [K21290]
129098241: phosphoinositide 3-kinase regulatory subunit 5-like [K21290]
pik3r6b (129099100): LOW QUALITY PROTEIN: phosphoinositide 3-kinase regulatory subunit 6 [K21290]
akt2 (129105750): RAC-beta serine/threonine-protein kinase [K04456; EC 2.7.11.1]
akt3b (129096351): RAC-gamma serine/threonine-protein kinase [K04456; EC 2.7.11.1]
akt3a (129091996): RAC-gamma serine/threonine-protein kinase [K04456; EC 2.7.11.1]
akt1 (129103636): RAC-alpha serine/threonine-protein kinase [K04456; EC 2.7.11.1]
129115847: RAC-beta serine/threonine-protein kinase-like [K04456; EC 2.7.11.1]
129116975: RAC-beta serine/threonine-protein kinase-like isoform X1 [K04456; EC 2.7.11.1]

Compounds on the reference map, across all species:
Calcium cation; H+; Diacylglycerol; Potassium cation; L-Noradrenaline; 3',5'-Cyclic AMP; L-Adrenaline; D-myo-Inositol 1,4,5-trisphosphate; Sodium cation; Isoproterenol

Related pathways:
Calcium signaling pathway; Cardiac muscle contraction
